One subsystem of AGORA2 Lachnospiraceae nov ERR2221148, a genome-scale metabolic model of Lachnospiraceae nov ERR2221148, version 2.01: 5 reactions and 4 genes.
Reactions are grouped by the subsystem they have in other AGORA2 strains.

1. N-acetylglutamate synthase, EC 2.3.1.1
   Acetyl-CoA + L-glutamate => N-acetyl-L-glutamate(2-) + CoA + H+  (cytoplasm)
   Genes: ERR2221148.contigs.RAST.CDS.2313
   MetaNetX MNXR30582

2. N-acetyl-g-glutamyl-phosphate reductase, EC 1.2.1.38
   2-acetamido-5-oxopentanoate + NADP+ + phosphate <=> N-acetyl-L-gamma-glutamyl phosphate(3-) + H+ + NADPH  (cytoplasm)
   Genes: ERR2221148.contigs.RAST.CDS.2314
   MetaNetX MNXR571

3. Arginase, EC 3.5.3.1
   L-arginine + H2O => Ornithine + Urea  (cytoplasm)
   Genes: ERR2221148.contigs.RAST.CDS.2293
   Rhea 20572; KEGG R00551; MetaNetX MNXR95945

4. ornithine carbamoyltransferase, EC 2.1.3.3
   Carbamoyl phosphate + Ornithine <=> L-citrulline + H+ + phosphate  (cytoplasm)
   Genes: ERR2221148.contigs.RAST.CDS.2310
   MetaNetX MNXR51003

5. L-Glutamate 5-Semialdehyde Dehydratase (Spontaneous)
   L-Glutamate 5-semialdehyde => 1-Pyrroline-5-carboxylate + H2O + H+  (cytoplasm)
   Rhea 28237; KEGG R03314; MetaNetX MNXR99897

Subsystem: Urea cycle